Organism: Lupinus albus
Source: MapMan bin assignment (PLAZA 5.0)

Component CAP-D2A (3):
Lalb_Chr02g0156531, Lalb_Chr06g0173611, Lalb_Chr06g0173621

Component CAP-G (1):
Lalb_Chr15g0084951

Component CAP-H (3):
Lalb_Chr03g0028581, Lalb_Chr19g0136061, Lalb_Chr19g0136071

MapMan bin: Cell cycle organisation > mitosis and meiosis > chromatin condensation > condensin I complex
Identifier: 13.3.1.2
Parent bin: Cell cycle organisation > mitosis and meiosis > chromatin condensation
Child terms with annotated genes: Cell cycle organisation > mitosis and meiosis > chromatin condensation > condensin I complex > component CAP-D2A (3); Cell cycle organisation > mitosis and meiosis > chromatin condensation > condensin I complex > component CAP-G (1); Cell cycle organisation > mitosis and meiosis > chromatin condensation > condensin I complex > component CAP-H (3)
